Phospholipid metabolism in Herbinix hemicellulosilytica

Class: Lipid metabolism. Proteins placed by automatic annotation (unreviewed entries).

Member: acyl phosphate:glycerol-3-phosphate acyltransferase (EC 2.3.1.275). Genes: plsY (HHT355_1144, A0A0H5SHQ5)
  an acyl phosphate + sn-glycerol 3-phosphate = a 1-acyl-sn-glycero-3-phosphate + phosphate [RHEA:34075]
Member: phosphate acyltransferase (EC 2.3.1.274). Genes: plsX (HHT355_1116, A0A0H5SVF8)
  a fatty acyl-[ACP] + phosphate = an acyl phosphate + holo-[ACP] [RHEA:42292]
